Osmoregulated periplasmic glucan (OPG) biosynthesis in Sulfitobacter mediterraneus

Class: Glycan metabolism. Proteins placed by automatic annotation (unreviewed entries).

Other members. Genes: PM02_10655 (A0A061STD7)
